Organism: Grimontia marina. Proteins placed by automatic annotation (unreviewed entries).

Sub-pathway: (R)-pantoate from 3-methyl-2-oxobutanoate
Step 1 of 2: 3-methyl-2-oxobutanoate hydroxymethyltransferase (EC 2.1.2.11). Genes: panB (GMA8713_00464, A0A128EU71)
  (6R)-5,10-methylene-5,6,7,8-tetrahydrofolate + 3-methyl-2-oxobutanoate + H2O = 2-dehydropantoate + (6S)-5,6,7,8-tetrahydrofolate [RHEA:11824]
Step 2 of 2: 2-dehydropantoate 2-reductase (EC 1.1.1.169). Genes: panE (GMA8713_01921, A0A128F5S3)
  (R)-pantoate + NADP(+) = 2-dehydropantoate + NADPH + H(+) [RHEA:16233]

Sub-pathway: (R)-pantothenate from (R)-pantoate and beta-alanine
Step 1 of 1: pantoate--beta-alanine ligase (AMP-forming) (EC 6.3.2.1). Genes: panC (GMA8713_00465, A0A128EU95)
  (R)-pantoate + beta-alanine + ATP = (R)-pantothenate + AMP + diphosphate + H(+) [RHEA:10912]

Pathway: (R)-pantothenate biosynthesis (cofactor biosynthesis) in Grimontia marina.
